Ethanolamine degradation in Mycolicibacterium canariasense

Class: Amine and polyamine degradation. Proteins placed by automatic annotation (unreviewed entries).

Member: ethanolamine ammonia-lyase (EC 4.3.1.7). Genes: eutB (RMCC_4892, A0A100WG63), eutB (RMCC_4610, A0A100WGV3), eutC (RMCC_4609, A0A100WGW1), eutC (RMCC_4893, A0A100WHJ7)
  ethanolamine = acetaldehyde + NH4(+) [RHEA:15313]
